Rathayibacter_sp__Leaf296_SEED_model (roschlec/phdproject): D-Glutamine and D-glutamate metabolism
Organism: Rathayibacter sp. Leaf296
4 reactions and 5 genes.
The model file names no subsystems; reactions are grouped by the subsystem or pathway that their identifiers have in BiGG, VMH, KEGG or MetaCyc, so a group may be only a fragment of its pathway.

1. UDP-N-acetylmuramate:L-alanine ligase (ADP-forming) (rxn02286_c0), EC 6.3.2.8
   ATP + L-Alanine + UDP-MurNAc -> ADP + Phosphate + H+ + UDP-N-acetylmuramoyl-L-alanine  (cytosol_0)
   Genes: fig|1736327.6.peg.1905

2. UDP-N-acetylmuramoyl-L-alanine:D-glutamate ligase(ADP-forming) (rxn02008_c0), EC 6.3.2.9
   ATP + D-Glutamate + UDP-N-acetylmuramoyl-L-alanine -> ADP + Phosphate + H+ + UDP-N-acetylmuramoyl-L-alanyl-D-glutamate  (cytosol_0)
   Genes: fig|1736327.6.peg.1908

3. glutamate racemase (rxn00193_c0), EC 5.1.1.3
   L-Glutamate <-> D-Glutamate  (cytosol_0)
   Genes: fig|1736327.6.peg.3032 or fig|1736327.6.peg.2086

4. D glutamate hydro lyase cyclizing 5 oxo D proline forming (rxn01157_c0), EC 4.2.1.48
   D-Glutamate <-> H2O + 5-Oxo-D-proline  (cytosol_0)
   Genes: fig|1736327.6.peg.593